Organism: Punica granatum
Source: MapMan bin assignment (PLAZA 5.0)

Genes assigned to this bin (2):
- PGR083G2251
- PGR044G1985

MapMan bin: Cytoskeleton organisation > nuclear dynamics > nuclear movement > SUN-WIP cytoskeleton-nucleoskeleton-linker complex > inner nuclear envelope component Cter-SUN
Identifier: 20.4.2.1.1
Parent bin: Cytoskeleton organisation > nuclear dynamics > nuclear movement > SUN-WIP cytoskeleton-nucleoskeleton-linker complex
